Vitamin E biosynthesis

Organism: Eucalyptus grandis
Source: Plant Reactome R-EGR-1119287; GO: vitamin E biosynthetic process (GO:0010189)

Inferred computationally, by protein orthology, from the curated rice pathway; names of forms and residue numbers follow that pathway's proteins.

Parent pathway: Cofactor biosyntheses

Steps, following the curated links (steps without a link are placed after those that make their inputs):

Step 1. Conversion of HPP to HGTA
Reaction: HPP + O2 => CO2 + HGTA
Location: cytosol
Catalysed by: Homologues of 4-hydroxylphenyl pyruvate dehydrogenase/glyoxalase family protein, 4-hydroxyphenylpyruvate dioxygenase activity (EC 1.13.11.27)
Where:
  HPP = 3-(4-hydroxyphenyl)pyruvate
  HGTA = homogentisate
  Homologues of 4-hydroxylphenyl pyruvate dehydrogenase/glyoxalase family protein = any of LOC104442242, LOC104442261, LOC104442253
Follows, from another pathway: Tyrosine aminotransferase (in tyrosine degradation I)
Next: step 2
Leads on, in another pathway, to: Homogentisate 1,2-dioxygenase (in tyrosine degradation I)

Step 2. Conversion of HGTA to MPBQ
Reaction: HGTA [chloroplast stroma] + phytyl-PP [chloroplast stroma] => 2-methyl-6-phytyl-1,4-benzoquinone [chloroplast stroma] + CO2 [chloroplast] + PPi [chloroplast]
Catalysed by: LOC104446383 [chloroplast inner membrane], homogentisate phytyltransferase activity (EC 2.5.1.115)
Where:
  phytyl-PP = (E)-3,7,11,15-tetramethylhexadec-2-en-1-yl diphosphate
  2-methyl-6-phytyl-1,4-benzoquinone = (R,R)-2-methyl-6-phytylhydroquinone
Next: step 3

Step 3. Conversion of MPBQ to DMPBQ
Reaction: 2-methyl-6-phytyl-1,4-benzoquinone + AdoMet => 2,3-dimethyl-6-phytyl-1,4-benzoquinone + AdoHcy
Location: chloroplast stroma
Catalysed by: LOC104427271 [chloroplast inner membrane], methyltransferase activity (EC 2.1.1)
Where:
  AdoMet = S-adenosyl-L-methionine zwitterion
  2,3-dimethyl-6-phytyl-1,4-benzoquinone = (R,R)-2,3-dimethyl-6-phytylhydroquinone
  AdoHcy = S-adenosyl-L-homocysteine zwitterion

Step 4. Conversion of gamma-tocopherol to alpha-tocopherol
Reaction: AdoMet + gamma-tocopherol => AdoHcy + alpha-tocopherol
Location: chloroplast stroma
Where:
  alpha-tocopherol = (R,R,R)-alpha-tocopherol

Step 5. Conversion of delta-tocopherol to beta-tocopherol
Reaction: delta-tocopherol + AdoMet => beta-tocopherol + AdoHcy
Location: chloroplast stroma
Catalysed by: LOC104424262, tocopherol C-methyltransferase activity (EC 2.1.1.95)

Genes (6): LOC104424262, LOC104427271, LOC104442242, LOC104442253, LOC104442261, LOC104446383